Organism: Rattus norvegicus
EC: 3.6.1.7

Reactions catalysed
Acetylphosphate + Water => Acetic acid + Phosphoric acid

Function
Its physiological role is not yet clear.

Enzyme or complex: Acylphosphatase-1 (Acylphosphatase-2, Acyp2, UniProt P35745)